Pyridoxal 5'-phosphate biosynthesis in Solihabitans fulvus

Class: Cofactor biosynthesis. Proteins placed by automatic annotation (unreviewed entries).

Member: pyridoxal 5'-phosphate synthase (glutamine hydrolyzing) (EC 4.3.3.6). Genes: pdxS (F0L68_27225, A0A5B2WZT8)
  aldehydo-D-ribose 5-phosphate + D-glyceraldehyde 3-phosphate + L-glutamine = pyridoxal 5'-phosphate + L-glutamate + phosphate + 3 H2O + H(+) [RHEA:31507]
Member: pyridoxal 5'-phosphate synthase (glutamine hydrolyzing) (EC 4.3.3.6); glutaminase (EC 3.5.1.2). Genes: pdxT (F0L68_14415, A0A5B2XFT0)
  aldehydo-D-ribose 5-phosphate + D-glyceraldehyde 3-phosphate + L-glutamine = pyridoxal 5'-phosphate + L-glutamate + phosphate + 3 H2O + H(+) [RHEA:31507]
  L-glutamine + H2O = L-glutamate + NH4(+) [RHEA:15889]
